Glutamine biosynthesis in Kineobactrum salinum M2

Genome GCF_010669285.1 (Gammaproteobacteria); 6 of 6 orthologous groups present.

- GdhA, Glutamate dehydrogenase (COG0334; EC 1.4.1.2;EC 1.4.1.4): G3T16_RS03500 (WP_163493851.1, 368 aa), G3T16_RS13420 (WP_232059074.1, 451 aa), G3T16_RS14340 (WP_163495833.1, 358 aa)
- GlnA, Glutamine synthetase (COG0174; EC 6.3.1.2): G3T16_RS06965 (WP_163494422.1, 447 aa), G3T16_RS08290 (WP_163494639.1, 449 aa), G3T16_RS10635 (WP_163495245.1, 468 aa), G3T16_RS11275 (WP_163495353.1, 449 aa), G3T16_RS13930 (WP_163495774.1, 457 aa)
- GltB1, Glutamate synthase domain 1 (COG0067; EC 1.4.1.13): G3T16_RS10885 (WP_163495289.1, 1480 aa)
- GltB2, Glutamate synthase domain 2 (COG0069; EC 1.4.1.13): G3T16_RS10885 (WP_163495289.1, 1480 aa)
- GltB3, Glutamate synthase domain 3 (COG0070; EC 1.4.1.13): G3T16_RS10885 (WP_163495289.1, 1480 aa)
- GltD, NADPH-dependent glutamate synthase small chain (COG0493; EC 1.4.1.13): G3T16_RS10890 (WP_163495290.1, 473 aa), G3T16_RS21530 (WP_232059224.1, 340 aa), G3T16_RS21535 (WP_232059225.1, 277 aa)
